Sulfur metabolism - Pseudomonas asiatica
KEGG pathway pasi00920
Organism: Pseudomonas asiatica (Prokaryotes > Bacteria > other Gammaproteobacteria > Pseudomonas)
The steps and any description are KEGG's general ones. This genome's genes are matched to them by orthology.
Only part of this genome's gene assignments is listed here.
Class: Metabolism > Energy metabolism

Sulfur is an essential element for life and the metabolism of organic sulfur compounds plays an important role in the global sulfur cycle. Sulfur occurs in various oxidation states ranging from +6 in sulfate to -2 in sulfide (H2S). Sulfate reduction can occur in both an energy consuming assimilatory pathway and an energy producing dissimilatory pathway. The assimilatory pathway, which is found in a wide range of organisms, produces reduced sulfur compounds for the biosynthesis of S-containing amino acids and does not lead to direct excretion of sulfide. In the dissimilatory pathway, which is restricted to obligatory anaerobic bacterial and archaeal lineages, sulfate (or sulfur) is the terminal electron acceptor of the respiratory chain producing large quantities of inorganic sulfide. Both pathways start from the activation of sulfate by reaction with ATP to form adenylyl sulfate (APS). In the assimilatory pathway APS is converted to 3'-phosphoadenylyl sulfate (PAPS) and then reduced to sulfite, and sulfite is further reduced to sulfide by the assimilatory sulfite reductase. In the dissimilatory pathway APS is directly reduced to sulfite, and sulfite is further reduced to sulfide by the dissimilatory sulfite reductase. The capacity for oxidation of sulfur is quite widespread among bacteria and archaea, comprising phototrophs and chemolithoautotrophs. The SOX (sulfur-oxidation) system is a well-known sulfur oxidation pathway and is found in both photosynthetic and non-photosynthetic sulfur-oxidizing bacteria. Green sulfur bacteria and purple sulfur bacteria carry out anoxygenic photosynthesis with reduced sulfur compounds such as sulfide and elemental sulfur, as well as thiosulfate (in some species with the SOX system), as the electron donor for photoautotrophic growth. In some chemolithoautotrophic sulfur oxidizers (such as Thiobacillus denitrificans), it has been suggested that dissimilatory sulfur reduction enzymes operate in the reverse direction, forming a sulfur oxidation pathway from sulfite to APS and then to sulfate.

Assimilatory sulfate reduction, sulfate => H2S (module M00176, complete in this genome)
1) Sulfate <=> Adenylyl sulfate. ATP + Sulfate <=> Diphosphate + Adenylyl sulfate (R00529, EC 2.7.7.4). Catalysed by bifunctional enzyme CysN/CysC: cysN (LG197_00235); sulfate adenylyltransferase subunit 2: cysD (LG197_00240).
2) Adenylyl sulfate => 3'-Phosphoadenylyl sulfate. ATP + Adenylyl sulfate <=> ADP + 3'-Phosphoadenylyl sulfate (R00509, EC 2.7.1.25). Catalysed by bifunctional enzyme CysN/CysC: cysN.
3) 3'-Phosphoadenylyl sulfate => Sulfite. Thioredoxin + 3'-Phosphoadenylyl sulfate <=> Thioredoxin disulfide + Sulfite + Adenosine 3',5'-bisphosphate (R02021, EC 1.8.4.8). Catalysed by phosphoadenosine phosphosulfate reductase: LG197_14410.
4) Sulfite <=> Hydrogen sulfide. Hydrogen sulfide + 3 NADP+ + 3 H2O <=> Sulfite + 3 NADPH + 3 H+ (R00858, EC 1.8.1.2). Catalysed by sulfite reductase (NADPH) flavoprotein alpha-component: LG197_09830, LG197_11655; sulfite reductase (NADPH) hemoprotein beta-component: LG197_14645.

Cysteine biosynthesis, serine => cysteine (module M00021, complete in this genome)
1) L-Serine => O-Acetyl-L-serine. L-Serine + Acetyl-CoA <=> O-Acetyl-L-serine + CoA (R00586, EC 2.3.1.30). Catalysed by serine O-acetyltransferase: LG197_06240, cysE (LG197_09730), LG197_19535.
2) O-Acetyl-L-serine + Hydrogen sulfide => L-Cysteine. O-Acetyl-L-serine + Hydrogen sulfide <=> L-Cysteine + Acetate (R00897, EC 2.5.1.47). Catalysed by cysteine synthase: cysK (LG197_26485).

Dimethylsulfoniopropionate (DMSP) degradation, demethylation pathway, DMSP => methanethiol (module M00990, partly present)
1) S,S-Dimethyl-beta-propiothetin => 3-(Methylthio)propanoate. Reaction R10333.
2) 3-(Methylthio)propanoate => 3-(Methylthio)propanoyl-CoA. ATP + 3-(Methylthio)propanoate + CoA <=> AMP + Diphosphate + 3-(Methylthio)propanoyl-CoA (R10820, EC 6.2.1.44). Catalysed by 3-(methylthio)propionyl---CoA ligase: LG197_20830.
3) 3-(Methylthio)propanoyl-CoA => 3-(Methylthio)acryloyl-CoA. 3-(Methylthio)propanoyl-CoA + Acceptor <=> 3-(Methylthio)acryloyl-CoA + Reduced acceptor (R11130, EC 1.3.99.41). Catalysed by 3-(methylsulfanyl)propanoyl-CoA dehydrogenase: LG197_06975, LG197_06985, LG197_18625, LG197_20835.
4) 3-(Methylthio)acryloyl-CoA => Methanethiol + Acetaldehyde. Reaction R10936.

Further reactions
Thiosulfate => Tetrathionate. 2 Thiosulfate + 2 Ferricytochrome c <=> Tetrathionate + 2 Ferrocytochrome c (R00029, EC 1.8.2.2). Catalysed by thiosulfate dehydrogenase: LG197_22730.
3'-Phosphoadenylyl sulfate => Adenylyl sulfate. 3'-Phosphoadenylyl sulfate + H2O <=> Adenylyl sulfate + Orthophosphate (R00508, EC 3.1.3.7). Catalysed by 3'(2'), 5'-bisphosphate nucleotidase: cysQ (LG197_06405).
O-Succinyl-L-homoserine + Hydrogen sulfide => Succinate + L-Homocysteine. O-Succinyl-L-homoserine + Hydrogen sulfide <=> L-Homocysteine + Succinate (R01288, EC 2.5.1.48). Catalysed by cystathionine gamma-synthase: LG197_08505.
Hydrogen sulfide => Polysulfide. n Hydrogen sulfide + n Quinone <=> Polysulfide + n Hydroquinone (R10152, EC 1.8.5.4). Catalysed by sulfide:quinone oxidoreductase: LG197_05210.
Thiosulfate => Sulfite. Thiosulfate + Cyanide ion <=> Sulfite + Thiocyanate (R01931, EC 2.8.1.1). Catalysed by thiosulfate/3-mercaptopyruvate sulfurtransferase: LG197_02225, LG197_03295; thiosulfate sulfurtransferase: glpE (LG197_07130).
L-Homoserine => O-Succinyl-L-homoserine. Succinyl-CoA + L-Homoserine <=> CoA + O-Succinyl-L-homoserine (R01777, EC 2.3.1.46). Catalysed by homoserine O-acetyltransferase/O-succinyltransferase: LG197_03190.
Taurine => Sulfite. Taurine + 2-Oxoglutarate + Oxygen <=> Sulfite + Aminoacetaldehyde + Succinate + CO2 (R05320, EC 1.14.11.17). Catalysed by taurine dioxygenase: tauD (LG197_06250).
Alkanesulfonate => Sulfite. Alkanesulfonate + Reduced FMN + Oxygen <=> Aldehyde + FMN + Sulfite + H2O (R07210, EC 1.14.14.5). Catalysed by FMN reductase: ssuE (LG197_06280); alkanesulfonate monooxygenase: ssuD (LG197_06290).
Methanesulfonic acid => Sulfite. Methanesulfonic acid + Reduced FMN + Oxygen <=> FMN + Sulfite + H2O + Formaldehyde (R10206, EC 1.14.14.34, 1.14.14.5). Catalysed by FMN reductase: ssuE; alkanesulfonate monooxygenase: ssuD.

Other genes on the map
LG197_03575: sulfate ABC transporter ATP-binding protein [K02045; EC 7.3.2.3]
cysT (LG197_03585): sulfate/thiosulfate transport system permease protein [K02046]
cysW (LG197_03580): sulfate/thiosulfate transport system permease protein [K02047]
tauB (LG197_06260): taurine ABC transporter ATP-binding subunit [K10831; EC 7.6.2.7]
tauA (LG197_06265): taurine transport system substrate-binding protein [K15551]
tauC (LG197_06255): taurine transport system permease protein [K15552]
LG197_20700: aliphatic sulfonate ABC transporter substrate-binding protein [K15553]
LG197_05880: ABC transporter ATP-binding protein [K15555; EC 7.6.2.14]
LG197_06140: ABC transporter ATP-binding protein [K15555; EC 7.6.2.14]
ssuB (LG197_06300): aliphatic sulfonates ABC transporter ATP-binding protein [K15555; EC 7.6.2.14]

Modules complete in this genome
Cysteine biosynthesis, serine => cysteine (M00021)
Assimilatory sulfate reduction, sulfate => H2S (M00176)
